# Mismatch repair - Ralstonia mannitolilytica
KEGG pathway rmn03430
Organism: Ralstonia mannitolilytica (Prokaryotes > Bacteria > Betaproteobacteria > Ralstonia)
Genes are placed on KEGG's reference pathway by orthology. The organism may not use every step.
Only part of this genome's gene assignments is listed here.
Class: Genetic Information Processing > Replication and repair

Genes:
sbcB (TK49_01550): exonuclease I [K01141; EC 3.1.11.1]
TK49_11125: NAD-dependent DNA ligase LigA [K01972; EC 6.5.1.2]
dnaE (TK49_14435): DNA polymerase III subunit alpha [K02337; EC 2.7.7.7]
TK49_03595: DNA polymerase III subunit beta [K02338; EC 2.7.7.7]
TK49_15345: DNA polymerase III subunit chi [K02339; EC 2.7.7.7]
TK49_06720: DNA polymerase III subunit delta [K02340; EC 2.7.7.7]
TK49_11525: DNA polymerase III subunit delta' [K02341; EC 2.7.7.7]
TK49_13295: DNA polymerase III subunit epsilon [K02342; EC 2.7.7.7]
TK49_10065: DNA polymerase III subunits gamma and tau [K02343; EC 2.7.7.7]
TK49_05170: single-stranded DNA-binding protein [K03111]
TK49_07710: single-stranded DNA-binding protein [K03111]
TK49_09875: DNA mismatch repair protein MutS [K03555]
mutL (TK49_16040): DNA mismatch repair protein [K03572]
TK49_15875: exodeoxyribonuclease VII large subunit [K03601; EC 3.1.11.6]
TK49_14565: exodeoxyribonuclease VII small subunit [K03602; EC 3.1.11.6]
TK49_07715: damage-inducible protein [K03657; EC 5.6.2.4]
TK49_14630: DNA helicase [K03657; EC 5.6.2.4]
TK49_21060: ATP-dependent DNA helicase [K03657; EC 5.6.2.4]
TK49_09695: single-stranded DNA exonuclease [K07462; EC 3.1.-.-]
